Tryptophan metabolism in Coprinopsis cinerea (strain Okayama-7 / 130 / ATCC MYA-4618 / FGSC 9003)
Subsystem of Path2Models BMID000000141739, a genome-scale metabolic model of Coprinopsis cinerea (strain Okayama-7 / 130 / ATCC MYA-4618 / FGSC 9003). It holds 27 reactions and 22 genes.
The model assigns no subsystems; reactions are grouped by the KEGG pathway of their KEGG reaction, so a group may be only a fragment of its pathway. Arrows are two-way because the pipeline did not curate directions.

reaction | equation | compartment | EC | gene rule | PMID
(S)-3-Hydroxybutanoyl-CoA hydro-lyase | H2O + crotonoyl-CoA(4-) <=> (S)-3-hydroxybutanoyl-CoA(4-) | intracellular | 4.2.1.-, 4.2.1.116, 4.2.1.17, 4.2.1.55 | CC1G_02051 | -
(S)-3-Hydroxybutanoyl-CoA:NAD+ oxidoreductase | H(+) + NADH(2-) + acetoacetyl-CoA(4-) <=> (S)-3-hydroxybutanoyl-CoA(4-) + NAD(+) | intracellular | 1.1.1.157, 1.1.1.211, 1.1.1.35 | CC1G_04473 | -
2-oxoadipate dehydrogenase complex | CoA + 2-oxoadipate(2-) + NAD(+) <=> NADH(2-) + CO(2) + glutaryl-CoA(5-) | intracellular | 1.2.1.52, 1.2.4.2, 1.8.1.4, 2.3.1.61 | CC1G_12439 | -
Glutaryl-CoA:(acceptor) 2,3-oxidoreductase (decarboxylating) | CO(2) + crotonoyl-CoA(4-) + a reduced electron-transfer flavoprotein <=> Electron-transferring flavoprotein + glutaryl-CoA(5-) | intracellular | 1.3.8.6, 1.3.99.7 | CC1G_09349 | -
5-Hydroxykynurenamine decarboxy-lyase | H(+) + 5-hydroxy-L-kynurenine <=> CO(2) + 5-hydroxykynurenamine | intracellular | 4.1.1.28 | CC1G_02020 | -
5-Hydroxy-L-tryptophan decarboxy-lyase | H(+) + 5-hydroxy-L-tryptophan zwitterion <=> CO(2) + serotonin | intracellular | 4.1.1.28 | CC1G_02020 | -
L-Tryptophan decarboxy-lyase | H(+) + L-tryptophan zwitterion <=> CO(2) + tryptaminium | intracellular | 4.1.1.28 | CC1G_02020 | -
5-hydroxytryptamine:oxygen 2,3-dioxygenase (indole-decyclizing) | Formyl-5-hydroxykynurenamine <=> serotonin + dioxygen | intracellular | 1.13.11.42, 1.13.11.52 | CC1G_02499 or CC1G_12399 | -
R02670 | 2 H(+) + 2 hydrogen peroxide + 2 superoxide + Cinnavalininate <=> 2 3-hydroxyanthranilate + 4 dioxygen | intracellular | 1.11.1.21, 1.11.1.6 | CC1G_03890 or CC1G_05908 or CC1G_09926 or CC1G_11919 | -
3-Hydroxyanthranilate:oxygen 3,4-oxidoreductase (decyclizing) | H(+) + cis,cis-2-amino-3-(3-oxoprop-1-enyl)but-2-enedioate <=> 3-hydroxyanthranilate + dioxygen | intracellular | 1.13.11.6 | CC1G_06466 | -
3-Hydroxy-L-kynurenine hydrolase | H2O + 3-hydroxy-L-kynurenine zwitterion <=> H(+) + L-alanine zwitterion + 3-hydroxyanthranilate | intracellular | 3.7.1.3 | CC1G_11928 | -
Formylkynurenine hydrolase | H(+) + N-formylanthranilate + L-alanine zwitterion <=> N-formyl-L-kynurenine zwitterion + H2O | intracellular | 3.7.1.3 | CC1G_11928 | -
L-tryptophan:oxygen 2,3-oxidoreductase (decyclizing) | dioxygen + L-tryptophan zwitterion <=> N-formyl-L-kynurenine zwitterion | intracellular | 1.13.11.11, 1.13.11.52 | CC1G_02499 or CC1G_12399 | -
L-Kynurenine hydrolase | H2O + L-kynurenine zwitterion <=> H(+) + anthranilate + L-alanine zwitterion | intracellular | 3.7.1.3 | CC1G_11928 | -
RXN-10139.c | pyruvate + L-tryptophan zwitterion <=> 3-(indol-3-yl)pyruvate + L-alanine zwitterion | intracellular | 2.6.1.-, 2.6.1.99 | CC1G_07874 or CC1G_14996 | -
L-Tryptophan:2-oxoglutarate aminotransferase | 2-oxoglutarate + L-tryptophan zwitterion <=> 3-(indol-3-yl)pyruvate + L-glutamate | intracellular | 2.6.1.27 | CC1G_07874 or CC1G_14996 | -
5-Hydroxy-L-tryptophan:2-oxoglutarate aminotransferase | 2-oxoglutarate + 5-hydroxy-L-tryptophan zwitterion <=> L-glutamate + 5-Hydroxyindolepyruvate | intracellular | 2.6.1.27 | CC1G_07874 or CC1G_14996 | -
3-Hydroxy-L-kynurenine:2-oxoglutarate aminotransferase | 2-oxoglutarate + 3-hydroxy-L-kynurenine zwitterion <=> 4-(2-amino-3-hydroxyphenyl)-2,4-dioxobutanoate + L-glutamate | intracellular | 2.6.1.7 | CC1G_00425 | -
L-Kynurenine:2-oxoglutarate aminotransferase | 2-oxoglutarate + L-kynurenine zwitterion <=> 4-(2-aminophenyl)-2,4-dioxobutanoate + L-glutamate | intracellular | 2.6.1.7 | CC1G_00425 | -
L-Tryptophan:oxygen oxidoreductase (deaminating) | H2O + dioxygen + L-tryptophan zwitterion <=> NH4(+) + hydrogen peroxide + 3-(indol-3-yl)pyruvate | intracellular | 1.4.3.2 | CC1G_07874 or CC1G_14996 | -
Indole-3-acetamide amidohydrolase | H2O + indole-3-acetamide <=> NH4(+) + indole-3-acetate | intracellular | 3.5.1.4 | CC1G_09033 or CC1G_09836 | -
Indole-3-acetaldehyde:NAD+ oxidoreductase | H2O + indole-3-acetaldehyde + NAD(+) <=> 2 H(+) + NADH(2-) + indole-3-acetate | intracellular | 1.2.1.3 | CC1G_05826 or CC1G_06909 or CC1G_14615 | -
5-Hydroxyindoleacetaldehyde:NAD+ oxidoreductase | 2 H(+) + NADH(2-) + (5-hydroxyindol-3-yl)acetate <=> (5-hydroxyindol-3-yl)acetaldehyde + H2O + NAD(+) | intracellular | 1.2.1.3 | CC1G_05826 or CC1G_06909 or CC1G_14615 | -
5-hydroxyindoleacetaldehyde:oxygen oxidoreductase | H(+) + (5-hydroxyindol-3-yl)acetate + hydrogen peroxide <=> (5-hydroxyindol-3-yl)acetaldehyde + H2O + dioxygen | intracellular | 1.2.3.1 | CC1G_05826 or CC1G_06909 or CC1G_14615 | -
melatonin:oxygen 2,3-dioxygenase (indole-decyclizing) | melatonin + dioxygen <=> N1-acetyl-N2-formyl-5-methoxykynuramine | intracellular | 1.13.11.42, 1.13.11.52 | CC1G_02499 or CC1G_12399 | -
5-hydroxy-L-tryptophan:oxygen 2,3-dioxygenase (indole-decyclizing) | dioxygen + 5-hydroxy-L-tryptophan zwitterion <=> 5-hydroxy-N-formylkynurenine | intracellular | 1.13.11.42, 1.13.11.52 | CC1G_02499 or CC1G_12399 | -
L-Kynurenine,NADPH:oxygen oxidoreductase (3-hydroxylating) | H2O + NADP(+) + 3-hydroxy-L-kynurenine zwitterion <=> H(+) + L-kynurenine zwitterion + dioxygen + NADPH | intracellular | 1.14.13.9 | CC1G_11929 | -

Genes: CC1G_02051, CC1G_09349, CC1G_03890, CC1G_05908, CC1G_09926, CC1G_11919, CC1G_02499, CC1G_12399, CC1G_07874, CC1G_14996, CC1G_02020, CC1G_12439, CC1G_06466, CC1G_11928, CC1G_11929, CC1G_00425, CC1G_05826, CC1G_06909, CC1G_14615, CC1G_09033, CC1G_09836, CC1G_04473